A pathway in Equus caballus.

Interactions (the order is not curated; it follows the arrows of the diagram):
1. PTCH2 -> SMO
2. SMO -> SMO (dashed line)
3. SMO -> ARNTL (BMAL1)
4. SMO -> (GLI2, GLI1, GLI3) (dashed line)
5. PTCH1 -> SMO
6. GRK2 -> SMO
7. SUFU -> (GLI2, GLI1, GLI3)
8. SUFU -> SUFU (dashed line)
9. SUFU -> SAP18
10. SUFU -> (GLI1, GLI2, GLI3)
11. KIF7 -> (GLI2, GLI1, GLI3) ([19549984,19666503,19592253] have shown that N terminus end of Kif7 interacts with Gli2 by immunoprecipitation and western blotting in Cos7 cells and in NIH 3T3 cells.)
12. STK36 -> (GLI2, GLI1, GLI3)
13. (GLI2, GLI1, GLI3) -> (GLI1, GLI2, GLI3) (dashed line)
14. STK36 -> (GLI1, GLI2, GLI3)
15. IHH is linked to IHH
16. DHH is linked to DHH
17. GLI2 is linked to GLI2
18. GLI1 is linked to GLI1

Also drawn, without a connecting line: SIN3A

Genes and proteins (16): GRK2, IHH, GLI2, SHH, SAP18, SMO, STK36, GLI1, DHH, GLI3, SUFU, BMAL1, PTCH2, KIF7, PTCH1, SIN3A

Pathway name: Hedgehog signaling
Equus caballus pathway, WikiPathways WP47
This pathway was inferred from Homo sapiens pathway WP47.gpml (WP47_r141979) with a 100.0% conversion rate.
Classified as: Hedgehog signaling pathway

The Hedgehog family of proteins are signaling proteins that are crucial for a number of physiological processes including morphogenesis during development. In adult organisms, it is also involved in the regulation of theca cell development in growing follicles and in regulating the development and function of the somatic cells of the testis. Vertebrates are known to have 3 Hedgehog genes, which show different spatio-temporal expression patterns and perform specialized functions. These are - Desert hedgehog (Dhh), Indian hedgehog (Ihh), and Sonic hedgehog (Shh). The Patched (PTCH) proteins (Patched 1 and Patched 2 - PTCH1 and PTCH2) serve as receptors for the Hedgehog proteins. In the 'off' state, PTCH receptors inhibit the Smo protein by mechanism(s) which are still not understood completely. In this state, the Gli2/3 Zn-finger transcription factors are phosphorylated and processed in a proteasome-dependent manner to generate a transcriptionally repressor form. SUFU, a cytoplasmic protein, was also found to interact with all the three Gli proteins resulting in the repression of its transcriptional activity. In the 'Signaling cell', which is the cell which secretes the Hedgehog proteins, an active ligand is produced following processing of the precursor Hedgehog protein. This processing involves autocleavage by the catalytic domain and bi-lipidation (cholesterol moiety at C-terminus and palmitate at the N-terminus) of the Hedgehog protein. These active ligands travel to the 'responding cell' via interactions with glypicans and megalin. On the responding cell, the active ligand interacts with PATCHED 1 (PTCH1) and PATCHED 2 (PTCH2), which results in the activation and translocation of Smoothed (Smo) to the cilium(plasma membrane in Drosophila). Activation of Smo results in the inhibition of Gli proteolysis and the production of the transcriptional repressor form. This might also promote the formation of the transcription activator form of the protein. The G-protein coupled receptor kinase-2 enhances the association between β-arrestin 2 and Smo probably by phosphorylating Smo. The two proteins also mediates increased internalization of Smo in a clathrin- dependent process and increased Hedgehog signaling. Kif7, a Drosophila Costal2 (Cos2) homolog, is capable of interacting with the Gli proteins and is known to exert positive and negative effects on Hedgehog signaling. The Fused (Fu) homolog, which can form a complex with Kif7, Gli and and SuFu (similar to Drosophila Gli, Cos2, Su and SuFu) may also be involved in the regulation of this pathway.


Please access this pathway at NetSlim database.

If you use this pathway, please cite the following paper:
Kandasamy, K., Mohan, S. S., Raju, R., Keerthikumar, S., Kumar, G. S. S., Venugopal, A. K., Telikicherla, D., Navarro, J. D., Mathivanan, S., Pecquet, C., Gollapudi, S. K., Tattikota, S. G., Mohan, S., Padhukasahasram, H., Subbannayya, Y., Goel, R., Jacob, H. K. C., Zhong, J., Sekhar, R., Nanjappa, V., Balakrishnan, L., Subbaiah, R., Ramachandra, Y. L., Rahiman, B. A., Prasad, T. S. K., Lin, J., Houtman, J. C. D., Desiderio, S., Renauld, J., Constantinescu, S. N., Ohara, O., Hirano, T., Kubo, M., Singh, S., Khatri, P., Draghici, S., Bader, G. D., Sander, C., Leonard, W. J. and Pandey, A. (2010). NetPath: A public resource of curated signal transduction pathways.  Genome Biology . 11:R3.

Diagram labels: LEGEND; Protein; mRNA; Enzyme complex; Protein-protein interaction; Protein-protein dissociation; Leads to through unknown mechanism; Positive regulation of gene expression; Negative regulation of gene expression; Auto catalysis; Cilia; Acetylation; Deacetylation; Phosphorylation; Dephosphorylation; Endosomes; Sumoylation; Desumoylation; Ubiquitination; Deubiquitination; Methylation; Demethylation; Palmitoylation; Proteolytic cleavage; Inhibition; Transport; Induced catalysis; Translocation; Plasma membrane; Cytoplasm; Extracellular; Endosome; Endoplasmic reticulum; Golgi apparatus; Mitochondrion; Nucleus
References:
- Kandasamy K et al. (2010) NetPath: a public resource of curated signal transduction pathways. Genome Biol. PMID 20067622